A KEGG organism pathway
Organism: Sulfurimonas paralvinellae (Prokaryotes > Bacteria > Campylobacterota > Sulfurimonas)
The steps and any description are KEGG's general ones. This genome's genes are matched to them by orthology.

Interactions and regulation (reference wiring, genes placed by orthology):
* csrA induces expression of FM071_08000 [barA].
* FM071_07145 [glnD] activates FM071_02680 [glnB].
* Hydrogen is linked to FM071_10515 [hupU] (relation type not given).
* The complex of FM071_02420 [cheA] + FM071_00095 [mcp]/FM071_00395 [mcp]/FM071_06155 [mcp] + FM071_02425 [cheW] activates FM071_08220 [cheY] and FM071_02415 [cheV]/FM071_06510 [cheV] by phosphorylation.
* FM071_01110 [wspR] is linked to 3',5'-Cyclic diGMP (relation type not given).

Genes:
* pstS (FM071_08870): phosphate ABC transporter substrate-binding protein PstS [K02040]
* FM071_07665: trypsin-like serine protease [K04771; EC 3.4.21.107]
* FM071_10380: trypsin-like peptidase domain-containing protein [K04771; EC 3.4.21.107]
* FM071_09795: TolC family protein [K07796]
* FM071_09800: efflux RND transporter periplasmic adaptor subunit [K07798]
* FM071_09810: efflux RND transporter permease subunit [K07787]
* FM071_00610: flagellin [K02406]
* FM071_02910: RNA polymerase sigma factor FliA [K02405]
* FM071_04480: motility protein
* dnaA (FM071_00005): chromosomal replication initiator protein DnaA [K02313]
* FM071_09165: OprD family porin [K18093; EC 3.4.21.-]
* FM071_04680: CoA ester lyase [K01644; EC 4.1.3.34]
* FM071_08000: response regulator [K07678; EC 2.7.13.3]
* csrA (FM071_08460): carbon storage regulator CsrA [K03563]
* FM071_07145: HD domain-containing protein [K00990; EC 2.7.7.59]
* FM071_02680: P-II family nitrogen regulator [K04751]
* glnA (FM071_08900): type I glutamate--ammonia ligase [K01915; EC 6.3.1.2]
* FM071_05380: RNA polymerase factor sigma-54 [K03092]
* FM071_10515: hydrogenase [K23548; EC 1.12.99.6]
* FM071_10495: Ni/Fe hydrogenase [K03620]
* FM071_00095: chemotaxis protein [K03406]
* FM071_00395: HAMP domain-containing protein [K03406]
* FM071_06155: HAMP domain-containing protein [K03406]
* FM071_02425: chemotaxis protein CheW [K03408]
* FM071_02420: hybrid sensor histidine kinase/response regulator [K03407; EC 2.7.13.3]
* FM071_08220: response regulator [K03413]
* FM071_02415: chemotaxis protein CheV [K03415]
* FM071_06510: chemotaxis protein CheV [K03415]
* FM071_01110: GGDEF domain-containing protein [K11444; EC 2.7.7.65]
* FM071_05040: twin-arginine translocation signal domain-containing protein [K11688]
* FM071_06195: TRAP transporter small permease subunit [K11689]
* FM071_06190: TRAP transporter large permease subunit [K11690]
* FM071_01045: Crp/Fnr family transcriptional regulator [K10914]
* FM071_05695: cyclic nucleotide-binding domain-containing protein [K10914]
* petA (FM071_09145): ubiquinol-cytochrome c reductase iron-sulfur subunit [K00411; EC 7.1.1.8]
* FM071_09140: cytochrome bc complex cytochrome b subunit [K00412]
* FM071_09135: cytochrome c1 [K00413]
* FM071_03525: cytochrome c [K08738]
* FM071_04990: cytochrome

Name of this pathway: Two-component system - Sulfurimonas paralvinellae
KEGG pathway spal02020
Class: Environmental Information Processing > Signal transduction
